# Lysine degradation - Candidatus Bodocaedibacter vickermanii
KEGG pathway pbal00310
Organism: Candidatus Bodocaedibacter vickermanii (Prokaryotes > Bacteria > Alphaproteobacteria > Bodocaedibacter)
Genes are placed on KEGG's reference pathway by orthology. The organism may not use every step.
Only part of this genome's gene assignments is listed here.
Class: Metabolism > Amino acid metabolism

## Reactions
* Crotonoyl-CoA => (S)-3-Hydroxybutanoyl-CoA. (S)-3-Hydroxybutanoyl-CoA <=> Crotonoyl-CoA + H2O (R03026, EC 4.2.1.17). Catalysed by enoyl-CoA hydratase: echA8 (CPBP_00410).
* Acetoacetyl-CoA => Acetyl-CoA. 2 Acetyl-CoA <=> CoA + Acetoacetyl-CoA (R00238, EC 2.3.1.9). Catalysed by acetyl-CoA C-acetyltransferase: thlA (CPBP_00279).
* L-Lysine <=> D-Lysine (R00460, EC 5.1.1.10). Catalysed by amino-acid racemase: racX (CPBP_00294).
* [Dihydrolipoyllysine-residue succinyltransferase] S-glutaryldihydrolipoyllysine => Glutaryl-CoA. Glutaryl-CoA + Enzyme N6-(dihydrolipoyl)lysine <=> CoA + [Dihydrolipoyllysine-residue succinyltransferase] S-glutaryldihydrolipoyllysine (R02571, EC 2.3.1.61). Catalysed by 2-oxoglutarate dehydrogenase E2 component (dihydrolipoamide succinyltransferase): sucB (CPBP_00793).
* Enzyme N6-(dihydrolipoyl)lysine => Enzyme N6-(lipoyl)lysine. Enzyme N6-(dihydrolipoyl)lysine + NAD+ <=> Enzyme N6-(lipoyl)lysine + NADH + H+ (R07618, EC 1.8.1.4). Catalysed by dihydrolipoyl dehydrogenase: lpd3 (CPBP_00904), CPBP_01068.
